Pentose phosphate pathway - Xenorhabdus poinarii
KEGG pathway xpo00030
Organism: Xenorhabdus poinarii (Prokaryotes > Bacteria > Enterobacteria > Xenorhabdus)
Projected from a reference pathway through KEGG orthologs, so not all of it need apply to this organism.
Class: Metabolism > Carbohydrate metabolism

Pentose phosphate pathway (Pentose phosphate cycle) (module M00004, complete in this genome)
1) beta-D-Glucose 6-phosphate => D-Glucono-1,5-lactone 6-phosphate. beta-D-Glucose 6-phosphate + NADP+ <=> D-Glucono-1,5-lactone 6-phosphate + NADPH + H+ (R02736, EC 1.1.1.363, 1.1.1.49). Catalysed by glucose-6-phosphate 1-dehydrogenase: zwf (XPG1_1798). Alternatively: beta-D-Glucose 6-phosphate + NAD+ <=> D-Glucono-1,5-lactone 6-phosphate + NADH + H+ (R10907, EC 1.1.1.363). Catalysed by glucose-6-phosphate 1-dehydrogenase: zwf.
2) D-Glucono-1,5-lactone 6-phosphate => 6-Phospho-D-gluconate. D-Glucono-1,5-lactone 6-phosphate + H2O <=> 6-Phospho-D-gluconate (R02035, EC 3.1.1.31). Catalysed by 6-phosphogluconolactonase: pgl (XPG1_2327).
3) 6-Phospho-D-gluconate => D-Ribulose 5-phosphate. 6-Phospho-D-gluconate + NADP+ <=> D-Ribulose 5-phosphate + CO2 + NADPH + H+ (R01528, EC 1.1.1.44). Catalysed by 6-phosphogluconate dehydrogenase: gnd (XPG1_2259). Alternatively: 6-Phospho-D-gluconate + NAD+ <=> D-Ribulose 5-phosphate + CO2 + NADH + H+ (R10221, EC 1.1.1.343). Catalysed by 6-phosphogluconate dehydrogenase: gnd.
4) D-Ribulose 5-phosphate <=> D-Xylulose 5-phosphate (R01529, EC 5.1.3.1). Catalysed by ribulose-phosphate 3-epimerase: rpe (XPG1_0044).
5) From the product of step 3: D-Ribulose 5-phosphate <=> D-Ribose 5-phosphate. D-Ribose 5-phosphate <=> D-Ribulose 5-phosphate (R01056, EC 5.3.1.6). Catalysed by ribose 5-phosphate isomerase A: rpiA (XPG1_0735).
6) D-Ribose 5-phosphate + D-Xylulose 5-phosphate <=> Sedoheptulose 7-phosphate + D-Glyceraldehyde 3-phosphate. Sedoheptulose 7-phosphate + D-Glyceraldehyde 3-phosphate <=> D-Ribose 5-phosphate + D-Xylulose 5-phosphate (R01641, EC 2.2.1.1). Catalysed by transketolase: tktA (XPG1_0284).
7) Sedoheptulose 7-phosphate + D-Glyceraldehyde 3-phosphate <=> D-Erythrose 4-phosphate + D-Fructose 6-phosphate (R08575, EC 2.2.1.2). Catalysed by transaldolase: tal (XPG1_2819).
8) D-Erythrose 4-phosphate + D-Xylulose 5-phosphate <=> D-Fructose 6-phosphate + D-Glyceraldehyde 3-phosphate. D-Fructose 6-phosphate + D-Glyceraldehyde 3-phosphate <=> D-Erythrose 4-phosphate + D-Xylulose 5-phosphate (R01067, EC 2.2.1.1). Catalysed by transketolase: tktA.
9) D-Fructose 6-phosphate <=> alpha-D-Glucose 6-phosphate. alpha-D-Glucose 6-phosphate <=> D-Fructose 6-phosphate (R13199, EC 5.3.1.9). Catalysed by glucose-6-phosphate isomerase: pgi (XPG1_3122).
10) alpha-D-Glucose 6-phosphate <=> beta-D-Glucose 6-phosphate (R02739, EC 5.3.1.9). Catalysed by glucose-6-phosphate isomerase: pgi.

Formaldehyde assimilation, ribulose monophosphate pathway (module M00345, partly present)
1) D-Ribulose 5-phosphate + Formaldehyde <=> D-arabino-Hex-3-ulose 6-phosphate. Reaction R05338. No gene is listed for this step.
2) D-arabino-Hex-3-ulose 6-phosphate <=> D-Fructose 6-phosphate. Reaction R05339. No gene is listed for this step.
3) D-Fructose 6-phosphate => D-Fructose 1,6-bisphosphate. ATP + D-Fructose 6-phosphate <=> ADP + D-Fructose 1,6-bisphosphate (R00756, EC 2.7.1.11). Catalysed by 6-phosphofructokinase 1: pfkA (XPG1_3595).
4) D-Fructose 1,6-bisphosphate <=> D-Glyceraldehyde 3-phosphate. D-Fructose 1,6-bisphosphate <=> Glycerone phosphate + D-Glyceraldehyde 3-phosphate (R01068, EC 4.1.2.13). Catalysed by fructose-bisphosphate aldolase, class II: fba (XPG1_0288); fructose-bisphosphate aldolase, class I: fbaB (XPG1_1439).

Further reactions
* 2-Dehydro-3-deoxy-6-phospho-D-gluconate <=> D-Glyceraldehyde 3-phosphate + Pyruvate (R05605, EC 4.1.2.14). Catalysed by 2-dehydro-3-deoxyphosphogluconate aldolase / (4S)-4-hydroxy-2-oxoglutarate aldolase: eda (XPG1_3127).
* D-Ribose 5-phosphate <=> 5-Phospho-alpha-D-ribose 1-diphosphate. ATP + D-Ribose 5-phosphate <=> AMP + 5-Phospho-alpha-D-ribose 1-diphosphate (R01049, EC 2.7.6.1). Catalysed by ribose-phosphate pyrophosphokinase: prs (XPG1_1893).
* D-Fructose 1,6-bisphosphate => D-Fructose 6-phosphate. D-Fructose 1,6-bisphosphate + H2O <=> D-Fructose 6-phosphate + Orthophosphate (R00762, EC 3.1.3.11). Catalysed by fructose-1,6-bisphosphatase I: fbp (XPG1_3411).
* alpha-D-Glucose 6-phosphate <=> beta-D-Fructose 6-phosphate (R02740, EC 5.3.1.9). Catalysed by glucose-6-phosphate isomerase: pgi.
* D-Gluconic acid => 6-Phospho-D-gluconate. ATP + D-Gluconic acid <=> ADP + 6-Phospho-D-gluconate (R01737, EC 2.7.1.12). Catalysed by gluconokinase: gntK (XPG1_0531).
* D-Ribose <=> D-Ribose 5-phosphate. ATP + D-Ribose <=> ADP + D-Ribose 5-phosphate (R01051, EC 2.7.1.15). Catalysed by ribokinase: rbsK (XPG1_0030).
* alpha-D-Ribose 1-phosphate <=> D-Ribose 5-phosphate (R01057, EC 5.4.2.2, 5.4.2.7). Catalysed by phosphoglucomutase: pgm (XPG1_2378); phosphopentomutase: deoB (XPG1_2848).
* 2-Deoxy-D-ribose 1-phosphate <=> 2-Deoxy-D-ribose 5-phosphate (R02749, EC 5.4.2.7). Catalysed by phosphopentomutase: deoB.
* 2-Deoxy-D-ribose 5-phosphate <=> D-Glyceraldehyde 3-phosphate. 2-Deoxy-D-ribose 5-phosphate <=> D-Glyceraldehyde 3-phosphate + Acetaldehyde (R01066, EC 4.1.2.4). Catalysed by deoxyribose-phosphate aldolase: deoC (XPG1_2850).
* Deoxyribose <=> 2-Deoxy-D-ribose 5-phosphate. 2-Deoxy-D-ribose 5-phosphate + ADP <=> Deoxyribose + ATP (R02750, EC 2.7.1.15). Catalysed by ribokinase: rbsK.

Modules complete in this genome
* Pentose phosphate pathway (Pentose phosphate cycle) (M00004)
* PRPP biosynthesis, ribose-5P => PRPP (M00005)
* Pentose phosphate pathway, oxidative phase, glucose-6P => ribulose-5P (M00006)
* Pentose phosphate pathway, non-oxidative phase, fructose-6P => ribose-5P (M00007)
